# Lipid metabolism > lipid degradation > phospholipase activities > phospholipase D activities > phospholipase D (PLD-alpha)

Organism: Ceratophyllum demersum
Source: MapMan bin assignment (PLAZA 5.0)

Genes assigned to this bin (2):
- CDE04G0675
- CDE04G0797

Identifier: 5.7.2.4.1
Parent bin: Lipid metabolism > lipid degradation > phospholipase activities > phospholipase D activities
